# PSTPIP1
Organism: Homo sapiens
Modification: phosphorylation
Evidence: text mining, prediction, high-throughput screens or automatic expansion of pathway diagrams; not curated as such by hand; the effect may be indirect
Protein name: Proline-serine-threonine phosphatase-interacting protein 1

Proteins and sites reported downstream:
1. ESR1: Ser167 [REACH; PMID 18302941]